Organism: Solanum tuberosum
Source: MapMan bin assignment (Mercator4 v7, UniTato)

Genes assigned to this bin (1):
- Soltu.DM.11G026040

MapMan bin: 21 > 3 > 3 > 1 > 2 > 2
Identifier: 21.3.3.1.2.2
Parent bin: Cell wall organisation > pectin > rhamnogalacturonan II > biosynthesis > 2-keto-3-deoxymanno-octulosonic acid (KDO) biosynthesis
